One subsystem of KBase model GCF_000767275.2, a genome-scale metabolic model of Fervidobacterium islandicum: 4 reactions.
The model file names no subsystems; reactions are grouped by the subsystem or pathway that their identifiers have in BiGG, VMH, KEGG or MetaCyc, so a group may be only a fragment of its pathway.

reaction | equation | compartment | EC | gene rule | PMID
nitrous-oxide:NAD+ oxidoreductase | H2O + NAD + Nitrous oxide => NADH + H+ + 2 NO | cytosol | 1.7.1.14 | - | -
nitric-oxide:ferricytochrome-c oxidoreductase | H2O + Cytochrome c3+ + NO => 2 H+ + Nitrite + Cytochrome c2+ | cytosol | 1.7.2.1 | - | -
Ammonia:ferredoxin oxidoreductase | 8 H+ + Nitrite + 6 Reducedferredoxin => 2 H2O + NH3 + 6 Oxidizedferredoxin | cytosol | 1.7.7.1 | - | -
reduced ferredoxin:dinitrogen oxidoreductase (ATP-hydrolysing) | 16 ADP + 16 Phosphate + 2 NH3 + 6 H+ + 8 Oxidizedferredoxin + H2 => 16 H2O + 16 ATP + N2 + 8 Reducedferredoxin | cytosol | 1.18.6.1 | - | -

Subsystem: Nitrogen metabolism